Flagellar assembly - Pantoea phytostimulans
KEGG pathway pphi02040
Organism: Pantoea phytostimulans (Prokaryotes > Bacteria > Enterobacteria > Pantoea)
Projected from a reference pathway through KEGG orthologs, so not all of it need apply to this organism.
Only part of this genome's gene assignments is listed here.
Class: Cellular Processes > Cell motility

Genes
- flgB (ACF2G4_03235): flagellar basal-body rod protein FlgB [K02387]
- flgC (ACF2G4_03240): flagellar basal-body rod protein FlgC [K02388]
- flgD (ACF2G4_03245): flagellar basal-body rod modification protein FlgD [K02389]
- flgE (ACF2G4_03250): flagellar hook protein FlgE [K02390]
- flgG (ACF2G4_03260): flagellar basal-body rod protein FlgG [K02392]
- flgJ (ACF2G4_03275): peptidoglycan hydrolase FlgJ [K02395]
- flgK (ACF2G4_03280): flagellar hook-associated protein 1 [K02396]
- flgL (ACF2G4_03285): flagellar hook-associated protein 3 FlgL [K02397]
- flgM (ACF2G4_03225): negative regulator of flagellin synthesis FlgM [K02398]
- flgN (ACF2G4_03220): flagellar biosynthesis protein FlgN [K02399]
- flhB (ACF2G4_06750): flagellar biosynthesis protein FlhB [K02401]
- flhC (ACF2G4_06810): flagellar transcriptional activator FlhC [K02402]
- flhD (ACF2G4_06815): flagellar transcriptional activator FlhD [K02403]
- fliD (ACF2G4_06950): flagellar hook-associated protein 2 [K02407]
- fliE (ACF2G4_07030): flagellar hook-basal body complex protein FliE [K02408]
- fliF (ACF2G4_07035): flagellar M-ring protein FliF [K02409]
- fliG (ACF2G4_07040): flagellar motor switch protein FliG [K02410]
- fliH (ACF2G4_07045): flagellar assembly protein FliH [K02411]
- fliI (ACF2G4_07050): flagellum-specific ATP synthase [K02412; EC 7.4.2.8]
- fliJ (ACF2G4_07055): flagellar protein FliJ [K02413]
- fliL (ACF2G4_07065): flagellar protein FliL [K02415]
- fliM (ACF2G4_07070): flagellar motor switch protein FliM [K02416]
- fliN (ACF2G4_07075): flagellar motor switch protein FliN [K02417]
- fliO (ACF2G4_07080): flagellar protein FliO/FliZ [K02418]
- fliP (ACF2G4_07085): flagellar biosynthesis protein FliP [K02419]
- fliQ (ACF2G4_07090): flagellar biosynthesis protein FliQ [K02420]
- fliR (ACF2G4_07095): flagellar biosynthesis protein FliR [K02421]
- fliS (ACF2G4_06955): flagellar secretion chaperone FliS [K02422]
- fliT (ACF2G4_06960): flagellar protein FliT [K02423]
- tcyJ (ACF2G4_06920): L-cystine transport system substrate-binding protein [K02424]
- motA (ACF2G4_06805): chemotaxis protein MotA [K02556]
- lafU (ACF2G4_05075): chemotaxis protein MotB [K02557]
- motB (ACF2G4_06800): chemotaxis protein MotB [K02557]
- rpoD (ACF2G4_11655): RNA polymerase primary sigma factor [K03086]
- rpoN (ACF2G4_16440): RNA polymerase sigma-54 factor [K03092]
